Organism: Chromobacterium sinusclupearum. Proteins placed by automatic annotation (unreviewed entries).

Sub-pathway: FAD from FMN
Step 1 of 1: FAD synthase (EC 2.7.7.2); riboflavin kinase (EC 2.7.1.26). Genes: C2134_10805 (A0A2K4MNU4)
  FMN + ATP + H(+) = FAD + diphosphate [RHEA:17237]
  riboflavin + ATP = FMN + ADP + H(+) [RHEA:14357]

Pathway: FAD biosynthesis (cofactor biosynthesis) in Chromobacterium sinusclupearum.
